Organism: Populus alba x Populus glandulosa

Ligands in cell-cell communication lists:
1. Pag.A06G001616.1.v3.1: listed by PlantPhoneDB; from orthologs
2. Pag.B05G000261.4.v3.1: listed by PlantPhoneDB; from orthologs

Receptor: Pag.B19G000852.2.v3.1